Organism: Arachis hypogaea. Proteins placed by automatic annotation (unreviewed entries).

Member: tetrahydrofolate synthase (EC 6.3.2.17). Genes: Ahy_B03g063080 (A0A444ZWA7), Ahy_A03g011408 (A0A445DQM0)
  (6S)-5,6,7,8-tetrahydrofolyl-(gamma-L-Glu)(n) + L-glutamate + ATP = (6S)-5,6,7,8-tetrahydrofolyl-(gamma-L-Glu)(n+1) + ADP + phosphate + H(+) [RHEA:10580]

Pathway: tetrahydrofolylpolyglutamate biosynthesis (cofactor biosynthesis) in Arachis hypogaea.
